One subsystem of EMBL GEMs Bacillus niacini NBRC 15566, a genome-scale metabolic model of Bacillus niacini NBRC 15566: 8 reactions and 5 genes.
The model file names no subsystems; reactions are grouped by the subsystem or pathway that their identifiers have in BiGG, VMH, KEGG or MetaCyc, so a group may be only a fragment of its pathway.

1. Murein polymerizing transglycosylase
   2 Undecaprenyl-diphospho-N-acetylmuramoyl-(N-acetylglucosamine)-L-ala-D-glu-meso-2,6-diaminopimeloyl-D-ala-D-ala [cytosol] => 2 H+ [cytosol] + 2 Undecaprenyl diphosphate [cytosol] + Two linked disacharide pentapeptide murein units (uncrosslinked, middle of chain) [periplasm]
   Genes: WP_034673114.1 or WP_063254762.1

2. Murein crosslinking transpeptidase 1A:(A2pm->D-ala) (periplasm)
   Two linked disacharide pentapeptide murein units (uncrosslinked, middle of chain) => D-Alanine + Two disacharide linked murein units, pentapeptide crosslinked tetrapeptide (A2pm->D-ala) (middle of chain)  (periplasm)
   Genes: WP_063254823.1

3. Murein D,D-carboxypeptidase (murein5px4p) (periplasm), EC 3.4.16.4
   H2O + Two disacharide linked murein units, pentapeptide crosslinked tetrapeptide (A2pm->D-ala) (middle of chain) => D-Alanine + Two disacharide linked murein units, tetrapeptide corsslinked tetrapeptide (A2pm->D-ala) (middle of chain)  (periplasm)
   Genes: WP_063255453.1 or WP_063255647.1

4. Murein D,D-carboxypeptidase (murein5p5p) (periplasm), EC 3.4.16.4
   H2O + Two linked disacharide pentapeptide murein units (uncrosslinked, middle of chain) => D-Alanine + Two linked disacharide pentapeptide and tetrapeptide murein units (uncrosslinked, middle of chain)  (periplasm)
   Genes: WP_063255453.1 or WP_063255647.1

5. Murein D,D-carboxypeptidase (murein5p4p) (periplasm), EC 3.4.16.4
   H2O + Two linked disacharide pentapeptide and tetrapeptide murein units (uncrosslinked, middle of chain) => D-Alanine + Two linked disacharide tetrapeptide murein units (uncrosslinked, middle of chain)  (periplasm)
   Genes: WP_063255453.1 or WP_063255647.1

6. Murein polymerizing transglycosylase 2 (three linked units)
   Undecaprenyl-diphospho-N-acetylmuramoyl-(N-acetylglucosamine)-L-ala-D-glu-meso-2,6-diaminopimeloyl-D-ala-D-ala [cytosol] + Two linked disacharide pentapeptide murein units (uncrosslinked, middle of chain) [periplasm] => H+ [cytosol] + Undecaprenyl diphosphate [cytosol] + Three linked disacharide pentapeptide murein units (uncrosslinked, middle of chain) [periplasm]

7. Murein crosslinking transpeptidase 1A:(A2pm->D-ala) (periplasm)
   Three linked disacharide pentapeptide murein units (uncrosslinked, middle of chain) => 2 D-Alanine + Three disacharide linked murein units (pentapeptide crosslinked tetrapeptide (A2pm->D-ala) tetrapeptide corsslinked tetrapeptide (A2pm->D-ala)) (middle of chain)  (periplasm)
   Genes: WP_063254823.1

8. Murein D,D-carboxypeptidase (murein5px4px4p) (periplasm), EC 3.4.16.4
   H2O + Three disacharide linked murein units (pentapeptide crosslinked tetrapeptide (A2pm->D-ala) tetrapeptide corsslinked tetrapeptide (A2pm->D-ala)) (middle of chain) => D-Alanine + Three disacharide linked murein units (tetrapeptide crosslinked tetrapeptide (A2pm->D-ala) & tetrapeptide corsslinked tetrapeptide (A2pm->D-ala)) (middle of chain)  (periplasm)
   Genes: WP_063255453.1 or WP_063255647.1

Genes: WP_063254823.1, WP_063255453.1, WP_063255647.1, WP_034673114.1, WP_063254762.1

Subsystem: Murein Biosynthesis